A KEGG organism pathway
Organism: Truepera radiovictrix (Prokaryotes > Bacteria > Deinococcota > Truepera)
Projected from a reference pathway through KEGG orthologs, so not all of it need apply to this organism.

Reaction sequence 1:
Step 1: L-2-Aminoadipate => LysW-gamma-L-alpha-aminoadipate. L-2-Aminoadipate + alpha-Aminoadipate carrier protein LysW + ATP <=> LysW-gamma-L-alpha-aminoadipate + ADP + Orthophosphate (R09775, EC 6.3.2.43). Catalysed by [lysine-biosynthesis-protein LysW]---L-2-aminoadipate ligase: Trad_1392.
Step 2: LysW-gamma-L-alpha-aminoadipate => LysW-gamma-L-alpha-aminoadipyl 6-phosphate. LysW-gamma-L-alpha-aminoadipate + ATP <=> LysW-gamma-L-alpha-aminoadipyl 6-phosphate + ADP (R09776, EC 2.7.2.17). Catalysed by [amino group carrier protein]-L-2-aminoadipate/L-glutamate 6-kinase: Trad_1399.
Step 3: LysW-gamma-L-alpha-aminoadipyl 6-phosphate => LysW-gamma-L-alpha-aminoadipate 6-semialdehyde. LysW-gamma-L-alpha-aminoadipyl 6-phosphate + NADPH + H+ <=> LysW-gamma-L-alpha-aminoadipate 6-semialdehyde + NADP+ + Orthophosphate (R09777, EC 1.2.1.103). Catalysed by [amino group carrier protein]-6-phospho-L-2-aminoadipate/5-phospho-L-glutamate reductase: Trad_1395.
Step 4: LysW-gamma-L-alpha-aminoadipate 6-semialdehyde => LysW-gamma-L-lysine. LysW-gamma-L-alpha-aminoadipate 6-semialdehyde + L-Glutamate <=> LysW-gamma-L-lysine + 2-Oxoglutarate (R09778, EC 2.6.1.118). Catalysed by [amino-group carrier protein]-gamma-(L-lysyl/L-ornithyl)-L-glutamate aminotransferase: Trad_1401.
Step 5: LysW-gamma-L-lysine => L-Lysine. LysW-gamma-L-lysine + H2O <=> L-Lysine + alpha-Aminoadipate carrier protein LysW (R09779, EC 3.5.1.130). Catalysed by [amino group carrier protein]-lysine/ornithine hydrolase: Trad_1404.

Reaction sequence 2:
Step 1: 2-Oxoglutarate + Acetyl-CoA => (R)-2-Hydroxybutane-1,2,4-tricarboxylate. Acetyl-CoA + H2O + 2-Oxoglutarate <=> (R)-2-Hydroxybutane-1,2,4-tricarboxylate + CoA (R00271, EC 2.3.3.14). Catalysed by homocitrate synthase: Trad_1388.
Step 2: (R)-2-Hydroxybutane-1,2,4-tricarboxylate <=> (Z)-But-1-ene-1,2,4-tricarboxylate. (R)-2-Hydroxybutane-1,2,4-tricarboxylate <=> (Z)-But-1-ene-1,2,4-tricarboxylate + H2O (R03444, EC 4.2.1.114). Catalysed by methanogen homoaconitase large subunit: Trad_1389; methanogen homoaconitase small subunit: Trad_1390.
Step 3: (Z)-But-1-ene-1,2,4-tricarboxylate <=> Homoisocitrate. Homoisocitrate <=> (Z)-But-1-ene-1,2,4-tricarboxylate + H2O (R04371, EC 4.2.1.114). Catalysed by methanogen homoaconitase large subunit: Trad_1389; methanogen homoaconitase small subunit: Trad_1390.
- Alternative to steps 2-3: (R)-2-Hydroxybutane-1,2,4-tricarboxylate <=> Homoisocitrate (R09720, EC 4.2.1.114). Catalysed by methanogen homoaconitase large subunit: Trad_1389; methanogen homoaconitase small subunit: Trad_1390.
Step 4: Homoisocitrate <=> 2-Oxoadipate. Homoisocitrate + NAD+ <=> 2-Oxoadipate + CO2 + NADH + H+ (R01934, EC 1.1.1.87). Catalysed by homoisocitrate dehydrogenase: Trad_2841.

Reaction sequence 3 (genes listed for only part of it):
Step 1: L-Aspartate => 4-Phospho-L-aspartate. ATP + L-Aspartate <=> ADP + 4-Phospho-L-aspartate (R00480, EC 2.7.2.4). Catalysed by aspartate kinase: Trad_0977.
Step 2: 4-Phospho-L-aspartate => L-Aspartate 4-semialdehyde. L-Aspartate 4-semialdehyde + Orthophosphate + NADP+ <=> 4-Phospho-L-aspartate + NADPH + H+ (R02291, EC 1.2.1.11). Catalysed by aspartate-semialdehyde dehydrogenase: Trad_0289.
Step 3: L-Aspartate 4-semialdehyde => (2S,4S)-4-Hydroxy-2,3,4,5-tetrahydrodipicolinate. L-Aspartate 4-semialdehyde + Pyruvate <=> (2S,4S)-4-Hydroxy-2,3,4,5-tetrahydrodipicolinate + H2O (R10147, EC 4.3.3.7). Catalysed by 4-hydroxy-tetrahydrodipicolinate synthase: Trad_1893.
Step 4: (2S,4S)-4-Hydroxy-2,3,4,5-tetrahydrodipicolinate => 2,3,4,5-Tetrahydrodipicolinate. Reaction R04198 or R04199. No gene is listed for this step.
Step 5: 2,3,4,5-Tetrahydrodipicolinate => N-Succinyl-2-L-amino-6-oxoheptanedioate. Reaction R04365. No gene is listed for this step.
Step 6: N-Succinyl-2-L-amino-6-oxoheptanedioate <=> N-Succinyl-LL-2,6-diaminoheptanedioate. Reaction R04475. No gene is listed for this step.
Step 7: N-Succinyl-LL-2,6-diaminoheptanedioate => LL-2,6-Diaminoheptanedioate. N-Succinyl-LL-2,6-diaminoheptanedioate + H2O <=> Succinate + LL-2,6-Diaminoheptanedioate (R02734, EC 3.5.1.18). Catalysed by succinyl-diaminopimelate desuccinylase: Trad_2585.
Step 8: LL-2,6-Diaminoheptanedioate <=> meso-2,6-Diaminoheptanedioate. Reaction R02735. No gene is listed for this step.
Step 9: meso-2,6-Diaminoheptanedioate => L-Lysine. meso-2,6-Diaminoheptanedioate <=> L-Lysine + CO2 (R00451, EC 4.1.1.20). Catalysed by diaminopimelate decarboxylase: Trad_0134.

Further reactions:
- 2-Oxoadipate <=> L-2-Aminoadipate. L-2-Aminoadipate + 2-Oxoglutarate <=> 2-Oxoadipate + L-Glutamate (R01939, EC 2.6.1.39). Catalysed by 2-aminoadipate transaminase: Trad_1414.
- meso-2,6-Diaminoheptanedioate => UDP-N-acetylmuramoyl-L-alanyl-gamma-D-glutamyl-meso-2,6-diaminopimelate. ATP + UDP-N-acetylmuramoyl-L-alanyl-D-glutamate + meso-2,6-Diaminoheptanedioate <=> ADP + Orthophosphate + UDP-N-acetylmuramoyl-L-alanyl-gamma-D-glutamyl-meso-2,6-diaminopimelate (R02788, EC 6.3.2.13). Catalysed by UDP-N-acetylmuramoyl-L-alanyl-D-glutamate--2,6-diaminopimelate ligase: Trad_2828.
- UDP-N-acetylmuramoyl-L-alanyl-gamma-D-glutamyl-meso-2,6-diaminopimelate => UDP-N-acetylmuramoyl-L-alanyl-D-glutamyl-6-carboxy-L-lysyl-D-alanyl-D-alanine. ATP + UDP-N-acetylmuramoyl-L-alanyl-gamma-D-glutamyl-meso-2,6-diaminopimelate + D-Alanyl-D-alanine <=> ADP + Orthophosphate + UDP-N-acetylmuramoyl-L-alanyl-D-glutamyl-6-carboxy-L-lysyl-D-alanyl-D-alanine (R04617, EC 6.3.2.10). Catalysed by UDP-N-acetylmuramoyl-tripeptide--D-alanyl-D-alanine ligase: Trad_1602.
- L-Homoserine <=> L-Aspartate 4-semialdehyde. L-Homoserine + NAD+ <=> L-Aspartate 4-semialdehyde + NADH + H+ (R01773, EC 1.1.1.3). Catalysed by homoserine dehydrogenase: Trad_2552.
- L-Homoserine <=> L-Aspartate 4-semialdehyde. L-Homoserine + NADP+ <=> L-Aspartate 4-semialdehyde + NADPH + H+ (R01775, EC 1.1.1.3). Catalysed by homoserine dehydrogenase: Trad_2552.

Compounds on the reference map, across all species:
Acetyl-CoA; 2-Oxoglutarate; L-Lysine; L-Aspartate; L-Homoserine; 2-Oxoadipate; L-Aspartate 4-semialdehyde; N6-(L-1,3-Dicarboxypropyl)-L-lysine; LL-2,6-Diaminoheptanedioate; meso-2,6-Diaminoheptanedioate; L-2-Aminoadipate; (R)-2-Hydroxybutane-1,2,4-tricarboxylate; 4-Phospho-L-aspartate; L-2-Amino-6-oxoheptanedioate; 2,3,4,5-Tetrahydrodipicolinate; (Z)-But-1-ene-1,2,4-tricarboxylate; L-2-Aminoadipate 6-semialdehyde; N6-Acetyl-LL-2,6-diaminoheptanedioate; N-Succinyl-LL-2,6-diaminoheptanedioate; N-Succinyl-2-L-amino-6-oxoheptanedioate; UDP-N-acetylmuramoyl-L-alanyl-gamma-D-glutamyl-meso-2,6-diaminopimelate; UDP-N-acetylmuramoyl-L-alanyl-D-glutamyl-6-carboxy-L-lysyl-D-alanyl-D-alanine; alpha-Aminoadipoyl-S-acyl enzyme; N-Acetyl-L-2-amino-6-oxopimelate; L-2-Aminoadipate adenylate; Homoisocitrate; L-Pyrrolysine; LysW-gamma-L-alpha-aminoadipate; LysW-gamma-L-alpha-aminoadipyl 6-phosphate; LysW-gamma-L-alpha-aminoadipate 6-semialdehyde; LysW-gamma-L-lysine; (2S,4S)-4-Hydroxy-2,3,4,5-tetrahydrodipicolinate; (2R,3R)-3-Methylornithine; (2R,3R)-3-Methylornithinyl-N6-lysine; (2R,3R)-3-Methylglutamyl-5-semialdehyde-N6-lysine

Name of this pathway: Lysine biosynthesis - Truepera radiovictrix
KEGG pathway tra00300
Class: Metabolism > Amino acid metabolism

Modules complete in this genome:
- Lysine biosynthesis, mediated by LysW, 2-aminoadipate => lysine (M00031)
- Lysine biosynthesis, 2-oxoglutarate => 2-oxoadipate (M00433)

Related pathways:
- Glycolysis / Gluconeogenesis; Citrate cycle (TCA cycle); Alanine, aspartate and glutamate metabolism; Glycine, serine and threonine metabolism; Lysine degradation; Peptidoglycan biosynthesis; Pyruvate metabolism
